A KEGG organism pathway
Organism: Neisseria brasiliensis (Prokaryotes > Bacteria > Betaproteobacteria > Neisseria)
The steps and any description are KEGG's general ones. This genome's genes are matched to them by orthology.

## Reaction sequence 1 (genes listed for only part of it)
(1) 5-Phospho-alpha-D-ribose 1-diphosphate <=> 1-(5-Phospho-D-ribosyl)-ATP. 1-(5-Phospho-D-ribosyl)-ATP + Diphosphate <=> ATP + 5-Phospho-alpha-D-ribose 1-diphosphate (R01071, EC 2.4.2.17). Catalysed by ATP phosphoribosyltransferase: GJV52_02275; ATP phosphoribosyltransferase regulatory subunit: GJV52_10030.
(2) 1-(5-Phospho-D-ribosyl)-ATP => Phosphoribosyl-AMP. 1-(5-Phospho-D-ribosyl)-ATP + H2O <=> Phosphoribosyl-AMP + Diphosphate (R04035, EC 3.6.1.31). Catalysed by phosphoribosyl-ATP pyrophosphohydrolase: GJV52_02745.
(3) Phosphoribosyl-AMP => 5-(5-Phospho-D-ribosylaminoformimino)-1-(5-phosphoribosyl)-imidazole-4-carboxamide. Phosphoribosyl-AMP + H2O <=> 5-(5-Phospho-D-ribosylaminoformimino)-1-(5-phosphoribosyl)-imidazole-4-carboxamide (R04037, EC 3.5.4.19). Catalysed by phosphoribosyl-AMP cyclohydrolase: hisI (GJV52_02740).
(4) 5-(5-Phospho-D-ribosylaminoformimino)-1-(5-phosphoribosyl)-imidazole-4-carboxamide <=> N-(5'-Phospho-D-1'-ribulosylformimino)-5-amino-1-(5''-phospho-D-ribosyl)-4-imidazolecarboxamide (R04640, EC 5.3.1.16). Catalysed by phosphoribosylformimino-5-aminoimidazole carboxamide ribotide isomerase: hisA (GJV52_02720).
(5) N-(5'-Phospho-D-1'-ribulosylformimino)-5-amino-1-(5''-phospho-D-ribosyl)-4-imidazolecarboxamide => D-erythro-1-(Imidazol-4-yl)glycerol 3-phosphate. N-(5'-Phospho-D-1'-ribulosylformimino)-5-amino-1-(5''-phospho-D-ribosyl)-4-imidazolecarboxamide + L-Glutamine <=> D-erythro-1-(Imidazol-4-yl)glycerol 3-phosphate + 1-(5'-Phosphoribosyl)-5-amino-4-imidazolecarboxamide + L-Glutamate (R04558, EC 4.3.2.10). Catalysed by imidazole glycerol-phosphate synthase subunit HisF: hisF (GJV52_02730); imidazole glycerol-phosphate synthase subunit HisH: hisH (GJV52_02715).
(6) D-erythro-1-(Imidazol-4-yl)glycerol 3-phosphate => 3-(Imidazol-4-yl)-2-oxopropyl phosphate. D-erythro-1-(Imidazol-4-yl)glycerol 3-phosphate <=> 3-(Imidazol-4-yl)-2-oxopropyl phosphate + H2O (R03457, EC 4.2.1.19). Catalysed by imidazoleglycerol-phosphate dehydratase: hisB (GJV52_08840).
(7) 3-(Imidazol-4-yl)-2-oxopropyl phosphate <=> L-Histidinol phosphate. L-Histidinol phosphate + 2-Oxoglutarate <=> 3-(Imidazol-4-yl)-2-oxopropyl phosphate + L-Glutamate (R03243, EC 2.6.1.9). Catalysed by histidinol-phosphate aminotransferase: GJV52_08845.
(8) L-Histidinol phosphate => L-Histidinol. Reaction R03013. No gene is listed for this step.
(9) L-Histidinol => L-Histidinal. L-Histidinol + NAD+ <=> L-Histidinal + NADH + H+ (R03012, EC 1.1.1.23). Catalysed by histidinol dehydrogenase: hisD (GJV52_02280).
(10) L-Histidinal => L-Histidine. L-Histidinal + H2O + NAD+ <=> L-Histidine + NADH + H+ (R01163, EC 1.1.1.23). Catalysed by histidinol dehydrogenase: hisD.

## Further reactions
- Imidazole-4-acetaldehyde => Imidazole-4-acetate. Imidazole-4-acetaldehyde + NAD+ + H2O <=> Imidazole-4-acetate + NADH + H+ (R04065, EC 1.2.1.3). Catalysed by aldehyde dehydrogenase (NAD+): GJV52_00495.

The pathway described above: Histidine metabolism - Neisseria brasiliensis
KEGG pathway nbl00340
Class: Metabolism > Amino acid metabolism

## Modules complete in this genome
- Histidine biosynthesis, PRPP => histidine (M00026)
